Organism: Mus musculus (translated from human by orthology)

Regulation collected from pathway and interaction resources:
1. Mapk11 (Mitogen-activated protein kinase 11) activates [this gene product] [BEL-Large-Corpus, PhosphoNetworks, PhosphoSite, SIGNOR, iPTMnet, phosphoELM; PMID 14612426]
2. Mapk14 (Mitogen-activated protein kinase 14) activates [this gene product] [PhosphoSite, SIGNOR, iPTMnet, phosphoELM; PMID 14612426]
3. Pim1 (Serine/threonine-protein kinase pim-1) activates [this gene product] [PhosphoSite, SIGNOR; PMID 28348080]
4. Signalling regulators without a cited paper, each inhibits [this gene product]: Tp63 [Wang]
5. Foxo3 (Forkhead box protein O3) induces transcription of [this gene product] [ARACNe-GTEx, TFactS, DoRothEA confidence A; PMID 12351634]
6. Foxp3 (Forkhead box protein P3) regulates transcription of [this gene product] [HTRIdb; PMID 20554955]
7. Myc (Myc proto-oncogene protein) induces transcription of [this gene product] [DoRothEA-A, HTRI, HTRIdb, RegNetwork, TRED, DoRothEA confidence A; PMID 12747840]
8. Rb1 (Retinoblastoma-associated protein) induces transcription of [this gene product] [TRRUST; PMID 16966377]
9. Binding partners, no direction known: Ewsr1 [HPRD, SPIKE; PMID 16713569]; Kifbp [HPRD, SPIKE; PMID 16713569]; Rb1 [HINT, HPRD, Lit-BM-17; PMID 23859194, 9178770]; Sin3a [HPRD, Lit-BM-17; PMID 15235594]; Smad1 [HPRD, SPIKE; PMID 15231748, 16713569]

Target: Hbp1
Identifier: E9Q1A8